XMP biosynthesis via de novo pathway in Daejeonella rubra

Class: Purine metabolism. Proteins placed by automatic annotation (unreviewed entries).

Sub-pathway: XMP from IMP
Step 1 of 1: IMP dehydrogenase (EC 1.1.1.205). Genes: guaB (SAMN05421813_101147, A0A1G9LXW3)
  IMP + NAD(+) + H2O = XMP + NADH + H(+) [RHEA:11708]
